Inorganic Ion Transport and Metabolism in Mycobacterium aromaticivorans JS19b1 JCM 16368
Subsystem of EMBL GEMs Mycobacterium aromaticivorans JS19b1 JCM 16368, a genome-scale metabolic model of Mycobacterium aromaticivorans JS19b1 JCM 16368. It holds 36 reactions and 34 genes.
The model file names no subsystems; reactions are grouped by the subsystem or pathway that their identifiers have in BiGG, VMH, KEGG or MetaCyc, so a group may be only a fragment of its pathway.

1. Chloride transport out via proton antiport (2:1) (periplasm)
   H+ [cytosol] + 2 Chloride [periplasm] -> 2 Chloride [cytosol] + H+ [periplasm]
   Genes: WP_036342533.1 or WP_036343790.1

2. FMNH2-dependent monooxygenase (methanesulfonate), EC 1.14.14.5
   Reduced FMN + Methanesulfonate + O2 -> Formaldehyde + FMN + H+ + H2O + Sulfite  (cytosol)
   Genes: WP_036345372.1

3. Iron (II) transport via ABC system (periplasm)
   ATP [cytosol] + H2O [cytosol] + Fe2+ [periplasm] -> ADP [cytosol] + Fe2+ [cytosol] + H+ [cytosol] + Phosphate [cytosol]
   Genes: WP_036340885.1 or WP_036344399.1

4. Iron (II) transport in via proton symport (periplasm)
   Fe2+ [periplasm] + H+ [periplasm] -> Fe2+ [cytosol] + H+ [cytosol]
   Genes: WP_036346213.1

5. Iron (+2) transport in via permease (no H+)
   Fe2+ [periplasm] -> Fe2+ [cytosol]
   Genes: WP_036347425.1 or WP_036348316.1

6. Enterochelin transport (secretion periplasm)
   Enterochelin [periplasm] + H+ [periplasm] -> H+ [cytosol] + Enterochelin [extracellular space]
   Genes: WP_036341561.1

7. Ferroxidase, EC 1.16.3.1
   4 Fe2+ + 4 H+ + O2 -> 4 Fe3+ + 2 H2O  (periplasm)
   Genes: WP_036341824.1 or WP_036341826.1

8. Mercury (Hg+2) ABC transporter (periplasm)
   ATP [cytosol] + H2O [cytosol] + Hg2+ [cytosol] -> ADP [cytosol] + H+ [cytosol] + Phosphate [cytosol] + Hg2+ [periplasm]
   Genes: WP_036349168.1 or WP_051660550.1

9. Magnesium (Mg+2) ABC transporter (ubtake, periplasm), EC 3.6.3.2
   ATP [cytosol] + H2O [cytosol] + Magnesium [periplasm] -> ADP [cytosol] + H+ [cytosol] + Magnesium [cytosol] + Phosphate [cytosol]
   Genes: WP_036347625.1 or WP_081844990.1

10. Sodium proton antiporter (H:NA is 2) (periplasm)
   Sodium [cytosol] + 2 H+ [periplasm] -> 2 H+ [cytosol] + Sodium [periplasm]
   Genes: WP_036342980.1 or WP_081844961.1

11. Sodium transport out via proton antiport (cytoplasm to periplasm)
   Sodium [cytosol] + H+ [periplasm] -> H+ [cytosol] + Sodium [periplasm]
   Genes: WP_036342159.1 or WP_036344439.1 or WP_036347244.1 or WP_081845299.1

12. Ammonia reversible transport (periplasm)
   Ammonium [periplasm] <-> Ammonium [cytosol]
   Genes: none (spontaneous)

13. Nitrite transport in via proton symport, reversible (periplasm)
   H+ [periplasm] + Nitrite [periplasm] <-> H+ [cytosol] + Nitrite [cytosol]
   Genes: WP_036345193.1

14. O2 transport via diffusion (periplasm)
   O2 [periplasm] <-> O2 [cytosol]
   Genes: none (spontaneous)

15. Phosphate reversible transport via symport (periplasm)
   H+ [periplasm] + Phosphate [periplasm] <-> H+ [cytosol] + Phosphate [cytosol]

16. Salmochelin S4 Fe III transport via ABC system periplasm
   ATP [cytosol] + H2O [cytosol] + Salmochelin-S4-Fe-III [periplasm] -> ADP [cytosol] + H+ [cytosol] + Phosphate [cytosol] + Salmochelin-S4-Fe-III [cytosol]

17. Salmochelin S4 Fe III reduction Fe III unloading
   FADH2 + 2 Salmochelin-S4-Fe-III -> FAD + 2 Fe2+ + 2 H+ + 2 Salmochelin-S4  (cytosol)

18. Salmochelin S4 transport secretion periplasm
   H+ [periplasm] + Salmochelin-S4 [periplasm] -> H+ [cytosol] + Salmochelin-S4 [extracellular space]

19. Cadmium (Cd+2) ABC transporter (periplasm), EC 3.6.3.46
   ATP [cytosol] + Cadmium [cytosol] + H2O [cytosol] -> ADP [cytosol] + H+ [cytosol] + Phosphate [cytosol] + Cadmium [periplasm]
   Genes: WP_036349168.1 or WP_051660550.1

20. Cadmium (+2) transport in via permease (no H+)
   Cadmium [periplasm] -> Cadmium [cytosol]
   Genes: WP_036347425.1 or WP_036348316.1

21. Cadmium (Cd+2) transport out via proton antiport (periplasm)
   Cadmium [cytosol] + H+ [periplasm] -> H+ [cytosol] + Cadmium [periplasm]
   Genes: WP_036340267.1

22. Cobalt (Co+2) ABC transporter (periplasm)
   ATP [cytosol] + Co2+ [cytosol] + H2O [cytosol] -> ADP [cytosol] + H+ [cytosol] + Phosphate [cytosol] + Co2+ [periplasm]
   Genes: WP_036349168.1 or WP_051660550.1 or WP_081845426.1

23. Cobalt transport in via permease (no H+)
   Co2+ [periplasm] -> Co2+ [cytosol]
   Genes: WP_036347425.1 or WP_036348316.1

24. Cobalt (Co+2) transport out via proton antiport (periplasm)
   Co2+ [cytosol] + H+ [periplasm] -> H+ [cytosol] + Co2+ [periplasm]
   Genes: WP_036340267.1

25. Copper (Cu+2) ABC transporter (periplasm), EC 3.6.3.4
   ATP [cytosol] + Cu2+ [cytosol] + H2O [cytosol] -> ADP [cytosol] + H+ [cytosol] + Phosphate [cytosol] + Cu2+ [periplasm]
   Genes: WP_036348386.1 or WP_036349168.1 or WP_051660550.1

26. Copper transport in via permease (no H+)
   Cu2+ [periplasm] -> Cu2+ [cytosol]
   Genes: WP_036347425.1 or WP_036348316.1

27. Potassium transport in via proton symport (periplasm)
   H+ [periplasm] + Potassium [periplasm] -> H+ [cytosol] + Potassium [cytosol]
   Genes: WP_036340102.1 or WP_036341194.1 or WP_036342361.1 or WP_081844962.1

28. Potassium transport out via proton antiport (periplasm)
   Potassium [cytosol] + H+ [periplasm] -> H+ [cytosol] + Potassium [periplasm]
   Genes: WP_036344439.1 or WP_036344949.1 or WP_036347244.1

29. Manganese (Mn+2) transport out via proton antiport (periplasm)
   Mn2+ [cytosol] + H+ [periplasm] -> H+ [cytosol] + Mn2+ [periplasm]
   Genes: WP_036340267.1

30. Manganese transport in via permease (no H+)
   Mn2+ [periplasm] -> Mn2+ [cytosol]
   Genes: WP_036347425.1 or WP_036348316.1

31. Nickle (Ni+2) ABC transporter (periplasm), EC 3.6.3.24
   ATP [cytosol] + H2O [cytosol] + Nickel [cytosol] -> ADP [cytosol] + H+ [cytosol] + Phosphate [cytosol] + Nickel [periplasm]
   Genes: WP_036349168.1 or WP_051660550.1

32. Nickel transport via ABC system (uptake, periplasm), EC 3.6.3.24
   ATP [cytosol] + H2O [cytosol] + Nickel [periplasm] -> ADP [cytosol] + H+ [cytosol] + Nickel [cytosol] + Phosphate [cytosol]
   Genes: WP_081844990.1 or (WP_036338868.1 and WP_036338872.1 and WP_036345695.1)

33. Nickle (Ni+2) transport out via proton antiport (periplasm)
   Nickel [cytosol] + H+ [periplasm] -> H+ [cytosol] + Nickel [periplasm]
   Genes: WP_036340267.1

34. Zinc (Zn+2) ABC transporter, efflux (periplasm), EC 3.6.3.5
   ATP [cytosol] + H2O [cytosol] + Zinc [cytosol] -> ADP [cytosol] + H+ [cytosol] + Phosphate [cytosol] + Zinc [periplasm]
   Genes: WP_036349168.1 or WP_051660550.1 or WP_051660564.1

35. Zinc transport in via permease (no H+)
   Zinc [periplasm] -> Zinc [cytosol]
   Genes: WP_036347425.1 or WP_036348316.1

36. Zinc (Zn+2) transport out via proton antiport (periplasm)
   Zinc [cytosol] + H+ [periplasm] -> H+ [cytosol] + Zinc [periplasm]
   Genes: WP_036340267.1

Genes: WP_036349168.1, WP_051660550.1, WP_036340267.1, WP_036347425.1, WP_036348316.1, WP_036342533.1, WP_036343790.1, WP_081845426.1, WP_036348386.1, WP_036345372.1, WP_036340885.1, WP_036344399.1, WP_036346213.1, WP_036341561.1, WP_036341824.1, WP_036341826.1, WP_036340102.1, WP_036341194.1, WP_036342361.1, WP_081844962.1, WP_036344439.1, WP_036344949.1, WP_036347244.1, WP_036347625.1, WP_081844990.1, WP_036342980.1, WP_081844961.1, WP_036342159.1, WP_081845299.1, WP_036338868.1, WP_036338872.1, WP_036345695.1, WP_036345193.1, WP_051660564.1